# IL21R
Organism: Equus caballus

Ligands in cell-cell communication lists:
1. IL21: listed by ConnectomeDB2025; inferred from the human pair; PMID 11418623